A KEGG organism pathway
Organism: Phragmites australis (common reed) (Eukaryotes > Plants > Monocots > Grass family)
The steps and any description are KEGG's general ones. This genome's genes are matched to them by orthology.

Reaction sequence 1
1. L-Leucine <=> 4-Methyl-2-oxopentanoate. L-Leucine + 2-Oxoglutarate <=> 4-Methyl-2-oxopentanoate + L-Glutamate (R01090, EC 2.6.1.42). Catalysed by branched-chain amino acid aminotransferase: 133903592, 133907291, 133911960, 133916591, 133924745.
2. 4-Methyl-2-oxopentanoate + Enzyme N6-(lipoyl)lysine => [Dihydrolipoyllysine-residue (2-methylpropanoyl)transferase] S-(3-methylbutanoyl)dihydrolipoyllysine. 4-Methyl-2-oxopentanoate + Thiamin diphosphate <=> 3-Methyl-1-hydroxybutyl-ThPP + CO2 (R07601, EC 1.2.4.4). Catalysed by 2-oxoisovalerate dehydrogenase E1 component subunit alpha: 133905338; 2-oxoisovalerate dehydrogenase E1 component subunit beta: 133891893. Then: 3-Methyl-1-hydroxybutyl-ThPP + Enzyme N6-(lipoyl)lysine <=> [Dihydrolipoyllysine-residue (2-methylpropanoyl)transferase] S-(3-methylbutanoyl)dihydrolipoyllysine + Thiamin diphosphate (R07602, EC 1.2.4.4). Catalysed by 2-oxoisovalerate dehydrogenase E1 component subunit alpha: 133905338; 2-oxoisovalerate dehydrogenase E1 component subunit beta: 133891893.
3. [Dihydrolipoyllysine-residue (2-methylpropanoyl)transferase] S-(3-methylbutanoyl)dihydrolipoyllysine => 3-Methylbutanoyl-CoA + Enzyme N6-(dihydrolipoyl)lysine. 3-Methylbutanoyl-CoA + Enzyme N6-(dihydrolipoyl)lysine <=> CoA + [Dihydrolipoyllysine-residue (2-methylpropanoyl)transferase] S-(3-methylbutanoyl)dihydrolipoyllysine (R04097, EC 2.3.1.168). Catalysed by 2-oxoisovalerate dehydrogenase E2 component (dihydrolipoyl transacylase): 133900465, 133911116.
4. Enzyme N6-(dihydrolipoyl)lysine => Enzyme N6-(lipoyl)lysine. Enzyme N6-(dihydrolipoyl)lysine + NAD+ <=> Enzyme N6-(lipoyl)lysine + NADH + H+ (R07618, EC 1.8.1.4). Catalysed by dihydrolipoyl dehydrogenase: 133885771, 133900788, 133900902, 133911446, 133911664, 133928489, 133928500.
5. From the product of step 3: 3-Methylbutanoyl-CoA => 3-Methylcrotonyl-CoA. 3-Methylbutanoyl-CoA + FAD <=> 3-Methylcrotonyl-CoA + FADH2 (R04095, EC 1.3.8.4, 1.3.8.7). Catalysed by acyl-CoA dehydrogenase: 133891275; isovaleryl-CoA dehydrogenase: 133928384.
6. 3-Methylcrotonyl-CoA => 3-Methylglutaconyl-CoA. ATP + 3-Methylcrotonyl-CoA + HCO3- <=> ADP + Orthophosphate + 3-Methylglutaconyl-CoA (R04138, EC 6.4.1.4). Catalysed by 3-methylcrotonyl-CoA carboxylase alpha subunit: 133904690; 3-methylcrotonyl-CoA carboxylase beta subunit: 133895427, 133898926.
7. 3-Methylglutaconyl-CoA <=> (S)-3-Hydroxy-3-methylglutaryl-CoA. (S)-3-Hydroxy-3-methylglutaryl-CoA <=> 3-Methylglutaconyl-CoA + H2O (R02085, EC 4.2.1.18). Catalysed by methylglutaconyl-CoA hydratase: 133921634.
8. (S)-3-Hydroxy-3-methylglutaryl-CoA => Acetoacetate. (S)-3-Hydroxy-3-methylglutaryl-CoA <=> Acetyl-CoA + Acetoacetate (R01360, EC 4.1.3.4). Catalysed by hydroxymethylglutaryl-CoA lyase: 133900776, 133904668, 133906552, 133909783.

Further reactions
  3-Methyl-2-oxobutanoic acid + Thiamin diphosphate => 2-Methyl-1-hydroxypropyl-ThPP. 3-Methyl-2-oxobutanoic acid + Thiamin diphosphate <=> 2-Methyl-1-hydroxypropyl-ThPP + CO2 (R07599, EC 1.2.4.4). Catalysed by 2-oxoisovalerate dehydrogenase E1 component subunit alpha: 133905338; 2-oxoisovalerate dehydrogenase E1 component subunit beta: 133891893.
  2-Methyl-1-hydroxypropyl-ThPP + Enzyme N6-(lipoyl)lysine <=> [Dihydrolipoyllysine-residue (2-methylpropanoyl)transferase] S-(2-methylpropanoyl)dihydrolipoyllysine + Thiamin diphosphate (R07600, EC 1.2.4.4). Catalysed by 2-oxoisovalerate dehydrogenase E1 component subunit alpha: 133905338; 2-oxoisovalerate dehydrogenase E1 component subunit beta: 133891893.
  (S)-3-Methyl-2-oxopentanoic acid + Thiamin diphosphate => 2-Methyl-1-hydroxybutyl-ThPP. (S)-3-Methyl-2-oxopentanoic acid + Thiamin diphosphate <=> 2-Methyl-1-hydroxybutyl-ThPP + CO2 (R07603, EC 1.2.4.4). Catalysed by 2-oxoisovalerate dehydrogenase E1 component subunit alpha: 133905338; 2-oxoisovalerate dehydrogenase E1 component subunit beta: 133891893.
  Enzyme N6-(lipoyl)lysine + 2-Methyl-1-hydroxybutyl-ThPP => [Dihydrolipoyllysine-residue (2-methylpropanoyl)transferase] S-(2-methylbutanoyl)dihydrolipoyllysine + Thiamin diphosphate. 2-Methyl-1-hydroxybutyl-ThPP + Enzyme N6-(lipoyl)lysine <=> [Dihydrolipoyllysine-residue (2-methylpropanoyl)transferase] S-(2-methylbutanoyl)dihydrolipoyllysine + Thiamin diphosphate (R07604, EC 1.2.4.4). Catalysed by 2-oxoisovalerate dehydrogenase E1 component subunit alpha: 133905338; 2-oxoisovalerate dehydrogenase E1 component subunit beta: 133891893.
  [Dihydrolipoyllysine-residue (2-methylpropanoyl)transferase] S-(2-methylbutanoyl)dihydrolipoyllysine => (S)-2-Methylbutanoyl-CoA + Enzyme N6-(dihydrolipoyl)lysine. (S)-2-Methylbutanoyl-CoA + Enzyme N6-(dihydrolipoyl)lysine <=> CoA + [Dihydrolipoyllysine-residue (2-methylpropanoyl)transferase] S-(2-methylbutanoyl)dihydrolipoyllysine (R03174, EC 2.3.1.168). Catalysed by 2-oxoisovalerate dehydrogenase E2 component (dihydrolipoyl transacylase): 133900465, 133911116.
  (S)-2-Methylbutanoyl-CoA => 2-Methylbut-2-enoyl-CoA. (S)-2-Methylbutanoyl-CoA + Acceptor <=> 2-Methylbut-2-enoyl-CoA + Reduced acceptor (R03172, EC 1.3.8.7). Catalysed by acyl-CoA dehydrogenase: 133891275.
  2-Methylbut-2-enoyl-CoA => (2S,3S)-3-Hydroxy-2-methylbutanoyl-CoA. (2S,3S)-3-Hydroxy-2-methylbutanoyl-CoA <=> 2-Methylbut-2-enoyl-CoA + H2O (R04204, EC 4.2.1.17). Catalysed by enoyl-CoA hydratase: 133912361, 133916238.
  2-Methylacetoacetyl-CoA => Propanoyl-CoA + Acetyl-CoA. Propanoyl-CoA + Acetyl-CoA <=> CoA + 2-Methylacetoacetyl-CoA (R00927, EC 2.3.1.16). Catalysed by acetyl-CoA acyltransferase 1: 133903518, 133907409, 133920102, 133920919.
  Acetyl-CoA <=> Acetoacetyl-CoA. 2 Acetyl-CoA <=> CoA + Acetoacetyl-CoA (R00238, EC 2.3.1.16, 2.3.1.9). Catalysed by acetyl-CoA C-acetyltransferase: 133901985, 133908086; acetyl-CoA acyltransferase 1: 133903518, 133907409, 133920102, 133920919.
  Acetyl-CoA + Acetoacetyl-CoA => (S)-3-Hydroxy-3-methylglutaryl-CoA. (S)-3-Hydroxy-3-methylglutaryl-CoA + CoA <=> Acetyl-CoA + H2O + Acetoacetyl-CoA (R01978, EC 2.3.3.10). Catalysed by hydroxymethylglutaryl-CoA synthase: 133896779, 133901212, 133911422.
  [Dihydrolipoyllysine-residue (2-methylpropanoyl)transferase] S-(2-methylpropanoyl)dihydrolipoyllysine => 2-Methylpropanoyl-CoA + Enzyme N6-(dihydrolipoyl)lysine. 2-Methylpropanoyl-CoA + Enzyme N6-(dihydrolipoyl)lysine <=> CoA + [Dihydrolipoyllysine-residue (2-methylpropanoyl)transferase] S-(2-methylpropanoyl)dihydrolipoyllysine (R02662, EC 2.3.1.168). Catalysed by 2-oxoisovalerate dehydrogenase E2 component (dihydrolipoyl transacylase): 133900465, 133911116.
  2-Methylpropanoyl-CoA => 2-Methylprop-2-enoyl-CoA. 2-Methylpropanoyl-CoA + Acceptor <=> 2-Methylprop-2-enoyl-CoA + Reduced acceptor (R02661, EC 1.3.8.7). Catalysed by acyl-CoA dehydrogenase: 133891275.
  2-Methylprop-2-enoyl-CoA => (S)-3-Hydroxyisobutyryl-CoA. 2-Methylprop-2-enoyl-CoA + H2O <=> (S)-3-Hydroxyisobutyryl-CoA (R04224, EC 4.2.1.17). Catalysed by enoyl-CoA hydratase: 133912361, 133916238.
  (S)-3-Hydroxyisobutyryl-CoA => (S)-3-Hydroxyisobutyrate. (S)-3-Hydroxyisobutyryl-CoA + H2O <=> CoA + (S)-3-Hydroxyisobutyrate (R05064, EC 3.1.2.4). Catalysed by 3-hydroxyisobutyryl-CoA hydrolase: 133883500, 133903420, 133903814, 133908751, 133920840.
  (S)-3-Hydroxyisobutyrate <=> (S)-Methylmalonate semialdehyde. (S)-3-Hydroxyisobutyrate + NAD+ <=> (S)-Methylmalonate semialdehyde + NADH + H+ (R05066, EC 1.1.1.31). Catalysed by 3-hydroxyisobutyrate dehydrogenase: 133890131, 133908705, 133929426; 3-hydroxyisobutyrate/3-hydroxypropionate dehydrogenase: 133927224.
  (S)-Methylmalonate semialdehyde => Methylmalonate. (S)-Methylmalonate semialdehyde + NAD+ + H2O <=> Methylmalonate + NADH + H+ (R03869, EC 1.2.1.3). Catalysed by aldehyde dehydrogenase (NAD+): 133886236, 133890706, 133900844, 133919421, 133920449, 133921316, 133923597, 133926658, 133930464; aldehyde dehydrogenase family 7 member A1: 133901636.
  Methylmalonate => (R)-Methylmalonyl-CoA. Methylmalonate + CoA + ATP <=> (R)-Methylmalonyl-CoA + AMP + Diphosphate (R03383, EC 6.2.1.-). Catalysed by malonyl-CoA/methylmalonyl-CoA synthetase: 133908798.
  3-Methylcrotonyl-CoA <=> 3-Hydroxyisovaleryl-CoA. 3-Hydroxyisovaleryl-CoA <=> 3-Methylcrotonyl-CoA + H2O (R04137, EC 4.2.1.17). Catalysed by enoyl-CoA hydratase: 133912361, 133916238.
  L-Valine <=> 3-Methyl-2-oxobutanoic acid. L-Valine + 2-Oxoglutarate <=> 3-Methyl-2-oxobutanoic acid + L-Glutamate (R01214, EC 2.6.1.42). Catalysed by branched-chain amino acid aminotransferase: 133903592, 133907291, 133911960, 133916591, 133924745.
  (R)-3-Amino-2-methylpropanoate <=> 2-Methyl-3-oxopropanoate. (R)-3-Amino-2-methylpropanoate + Pyruvate <=> 2-Methyl-3-oxopropanoate + L-Alanine (R02050, EC 2.6.1.40). Catalysed by alanine-glyoxylate transaminase / (R)-3-amino-2-methylpropionate-pyruvate transaminase: 133884492, 133911028, 133911700, 133916141, 133929075.
  2-Methyl-3-oxopropanoate => Propanoyl-CoA. 2-Methyl-3-oxopropanoate + CoA + NAD+ <=> Propanoyl-CoA + CO2 + NADH + H+ (R00922, EC 1.2.1.27). Catalysed by malonate-semialdehyde dehydrogenase (acetylating) / methylmalonate-semialdehyde dehydrogenase: 133890674, 133892625.
  L-Isoleucine <=> (S)-3-Methyl-2-oxopentanoic acid. L-Isoleucine + 2-Oxoglutarate <=> (S)-3-Methyl-2-oxopentanoic acid + L-Glutamate (R02199, EC 2.6.1.42). Catalysed by branched-chain amino acid aminotransferase: 133903592, 133907291, 133911960, 133916591, 133924745.

This pathway is Valine, leucine and isoleucine degradation - Phragmites australis (common reed).
KEGG pathway paua00280
Class: Metabolism > Amino acid metabolism

Modules complete in this genome
  Leucine degradation, leucine => acetoacetate + acetyl-CoA (M00036)
